Base excision repair - Poseidonibacter parvus
KEGG pathway alp03410
Organism: Poseidonibacter parvus (Prokaryotes > Bacteria > Campylobacterota > Poseidonibacter)
Projected from a reference pathway through KEGG orthologs, so not all of it need apply to this organism.
Class: Genetic Information Processing > Replication and repair

Base excision repair (BER) is the predominant DNA damage repair pathway for the processing of small base lesions, derived from oxidation and alkylation damages. BER is normally defined as DNA repair initiated by lesion-specific DNA glycosylases and completed by either of the two sub-pathways: short-patch BER where only one nucleotide is replaced and long-patch BER where 2-13 nucleotides are replaced. Each sub-pathway of BER relies on the formation of protein complexes that assemble at the site of the DNA lesion and facilitate repair in a coordinated fashion. This process of complex formation appears to provide an increase in specificity and efficiency to the BER pathway, thereby facilitating the maintenance of genome integrity by preventing the accumulation of highly toxic repair intermediates.

Genes
LPB137_04170: endonuclease III [K10773; EC 3.2.2.-, 4.2.99.18]
LPB137_13765: uracil-DNA glycosylase [K03648; EC 3.2.2.27]
LPB137_04630: uracil-DNA glycosylase [K21929; EC 3.2.2.27]
LPB137_04805: exodeoxyribonuclease III [K01142; EC 3.1.11.2]
LPB137_13435: deoxyribonuclease IV [K01151; EC 3.1.21.2]
LPB137_13600: single-stranded-DNA-specific exonuclease RecJ [K07462; EC 3.1.-.-]
LPB137_06880: DNA ligase (NAD(+)) LigA [K01972; EC 6.5.1.2]
